Thiamine diphosphate biosynthesis in Snodgrassella communis

Class: Cofactor biosynthesis. Proteins placed by automatic annotation (unreviewed entries).

Sub-pathway: 4-methyl-5-(2-phosphoethyl)-thiazole from 5-(2-hydroxyethyl)-4-methylthiazole
Step 1 of 1: hydroxyethylthiazole kinase (EC 2.7.1.50). Genes: thiM (SALWKB29_1602, A0A066THH3)
  5-(2-hydroxyethyl)-4-methylthiazole + ATP = 4-methyl-5-(2-phosphooxyethyl)-thiazole + ADP + H(+) [RHEA:24212]

Sub-pathway: thiamine phosphate from 4-amino-2-methyl-5-diphosphomethylpyrimidine and 4-methyl-5-(2-phosphoethyl)-thiazole
Step 1 of 1: thiamine phosphate synthase (EC 2.5.1.3). Genes: thiE (SALWKB29_0422, A0A836MQL7)
  2-[(2R,5Z)-2-carboxy-4-methylthiazol-5(2H)-ylidene]ethyl phosphate + 4-amino-2-methyl-5-(diphosphooxymethyl)pyrimidine + 2 H(+) = thiamine phosphate + CO2 + diphosphate [RHEA:47844]
  2-(2-carboxy-4-methylthiazol-5-yl)ethyl phosphate + 4-amino-2-methyl-5-(diphosphooxymethyl)pyrimidine + 2 H(+) = thiamine phosphate + CO2 + diphosphate [RHEA:47848]
  4-methyl-5-(2-phosphooxyethyl)-thiazole + 4-amino-2-methyl-5-(diphosphooxymethyl)pyrimidine + H(+) = thiamine phosphate + diphosphate [RHEA:22328]

Sub-pathway: thiamine diphosphate from thiamine phosphate
Step 1 of 1: thiamine-phosphate kinase (EC 2.7.4.16). Genes: thiL (SALWKB29_1406, A0A836MPD4)
  thiamine phosphate + ATP = thiamine diphosphate + ADP [RHEA:15913]

Not placed at a step:
Member: thiazole synthase (EC 2.8.1.10). Genes: thiG (SALWKB29_1373, A0A066TEZ6)
  [ThiS sulfur-carrier protein]-C-terminal-Gly-aminoethanethioate + 2-iminoacetate + 1-deoxy-D-xylulose 5-phosphate = [ThiS sulfur-carrier protein]-C-terminal Gly-Gly + 2-[(2R,5Z)-2-carboxy-4-methylthiazol-5(2H)-ylidene]ethyl phosphate + 2 H2O + H(+) [RHEA:26297]
Member: aminopyrimidine aminohydrolase (EC 3.5.99.2). Genes: SALWKB29_1116 (A0A836MR51)
  4-amino-5-aminomethyl-2-methylpyrimidine + H2O = 4-amino-5-hydroxymethyl-2-methylpyrimidine + NH4(+) [RHEA:31799]
  thiamine + H2O = 5-(2-hydroxyethyl)-4-methylthiazole + 4-amino-5-hydroxymethyl-2-methylpyrimidine + H(+) [RHEA:17509]
Other members. Genes: SALWKB29_0520 (A0A066TJV1)
